Path2Models BMID000000142767: Methane metabolism
Organism: Burkholderia phenoliruptrix BR3459a
37 reactions and 65 genes.
The model assigns no subsystems; reactions are grouped by the KEGG pathway of their KEGG reaction, so a group may be only a fragment of its pathway. Arrows are two-way because the pipeline did not curate directions.

- D-fructofuranose 1,6-bisphosphate(4-) <=> D-glyceraldehyde 3-phosphate + glycerone phosphate in the intracellular. D-fructose-1,6-bisphosphate D-glyceraldehyde-3-phosphate-lyase (glycerone-phosphate-forming) (EC 4.1.2.13), encoded by BUPH_00206 or BUPH_00541 or BUPH_03450.
- H(+) + ADP + glycerone phosphate <=> ATP + glycerone in the intracellular. ATP:glycerone phosphotransferase (EC 2.7.1.29), encoded by BUPH_00082 or BUPH_00083.
- H2O + D-fructofuranose 1,6-bisphosphate(4-) <=> beta-D-fructofuranose 6-phosphate(2-) + phosphate in the intracellular. D-Fructose-1,6-bisphosphate 1-phosphohydrolase (EC 3.1.3.11), encoded by BUPH_00544 or BUPH_03272.
- H(+) + D-fructofuranose 1,6-bisphosphate(4-) + ADP <=> ATP + beta-D-fructofuranose 6-phosphate(2-) in the intracellular. ATP:D-fructose-6-phosphate 1-phosphotransferase (EC 2.7.1.11), encoded by BUPH_00544 or BUPH_03272.
- 2-oxoglutarate + O-phospho-L-serine <=> 3-phospho-hydroxypyruvate + L-glutamate in the intracellular. 3-Phosphoserine:2-oxoglutarate aminotransferase (EC 2.6.1.52), encoded by BUPH_03210 or BUPH_05021.
- H(+) + NADH(2-) + 3-phospho-hydroxypyruvate <=> 3-phospho-D-glycerate + NAD(+) in the intracellular. 3-Phospho-D-glycerate:NAD+ 2-oxidoreductase (EC 1.1.1.95), encoded by BUPH_01007 or BUPH_03950.
- 3-phospho-D-glycerate <=> 2-phospho-D-glycerate in the intracellular. 2-Phospho-D-glycerate 2,3-phosphomutase (EC 5.4.2.1, 5.4.2.4), encoded by BUPH_03519 or BUPH_04155 or BUPH_05134.
- H2O + phosphoenolpyruvate <=> 2-phospho-D-glycerate in the intracellular. 2-phospho-D-glycerate hydro-lyase (phosphoenolpyruvate-forming) (EC 4.2.1.11), encoded by BUPH_02538 or BUPH_02848.
- H(+) + NADH(2-) + oxaloacetate <=> NAD(+) + (S)-malate in the intracellular. (S)-malate:NAD+ oxidoreductase (EC 1.1.1.299, 1.1.1.37, 1.1.1.38), encoded by BUPH_01453.
- H(+) + NADH(2-) + 3-hydroxypyruvate <=> D-glycerate + NAD(+) in the intracellular. D-Glycerate:NAD+ 2-oxidoreductase (EC 1.1.1.26, 1.1.1.29, 1.1.1.79, 1.1.1.81), encoded by BUPH_00979 or BUPH_04077 or BUPH_05938 or BUPH_06636.
- H2O + formaldehyde + NAD(+) <=> 2 H(+) + NADH(2-) + formate in the intracellular. Formaldehyde:NAD+ oxidoreductase (EC 1.2.1.22, 1.2.1.24, 1.2.1.3, 1.2.1.32, 1.2.1.46, 1.5.1.12), encoded by BUPH_00027.
- formate + NAD(+) <=> NADH(2-) + CO(2) in the intracellular. Formate:NAD+ oxidoreductase (EC 1.2.1.2), encoded by BUPH_03223 or BUPH_03224 or BUPH_03225 or BUPH_03226.
- H(+) + oxaloacetate + phosphate <=> CO(2) + H2O + phosphoenolpyruvate in the intracellular. phosphate:oxaloacetate carboxy-lyase (adding phosphate;phosphoenolpyruvate-forming) (EC 4.1.1.31), encoded by BUPH_05369 or BUPH_03951.
- CO(2) + reduced ferredoxin <=> oxidized ferredoxin + H2O + carbon monoxide(1+) in the intracellular. carbon-monoxide,water:ferredoxin oxidoreductase (EC 1.2.7.4), encoded by BUPH_04010 or BUPH_04012.
- H(+) + acetyl-CoA(4-) + 5,6,7,8-tetrahydromethanopterin(3-) <=> CoA + 5-methyl-5,6,7,8-tetrahydromethanopterin + carbon monoxide(1+) in the intracellular. carbon monoxide dehydrogenase/acetyl-CoA synthase (CODH/ACS) (EC 1.2.7.4, 1.2.99.2, 2.1.1.245, 2.3.1.-, 2.3.1.169), encoded by BUPH_04010 or BUPH_04012.
- H(+) + CO(2) + reduced ferredoxin + acetyl-CoA(4-) <=> CoA + oxidized ferredoxin + pyruvate in the intracellular. pyruvate:ferredoxin 2-oxidoreductase (CoA-acetylating) (EC 1.2.7.-, 1.2.7.1), encoded by BUPH_01908 or BUPH_02878 or BUPH_02879 or BUPH_02880 or BUPH_03910 or BUPH_04932 or BUPH_04934 or BUPH_08496.
- H2O + pyruvate + ATP <=> 2 H(+) + AMP + phosphoenolpyruvate + phosphate in the intracellular. ATP:pyruvate,water phosphotransferase (EC 2.7.9.2), encoded by BUPH_02717 or BUPH_03452 or BUPH_06434.
- 4 H(+) + methanofuranate(4-) + CO(2) + AH2 <=> N-formylmethanofuran(5-) + H2O + an oxidized electron acceptor in the intracellular. Formylmethanofuran:(acceptor) oxidoreductase (EC 1.2.99.5), encoded by BUPH_00555 or BUPH_00556 or BUPH_00558.
- H(+) + N-formylmethanofuran(5-) + 5,6,7,8-tetrahydromethanopterin(3-) <=> methanofuranate(4-) + N(5)-formyl-5,6,7,8-tetrahydromethanopterin(3-) in the intracellular. Formylmethanofuran:5,6,7,8-tetrahydromethanopterin 5-formyltransferase (EC 2.3.1.101), encoded by BUPH_00557.
- N-formylmethanofuran(5-) + H2O <=> methanofuranate(4-) + formate in the intracellular. R08060 (EC 1.2.99.5), encoded by BUPH_00555 or BUPH_00556 or BUPH_00558.
- H2O + S-formylglutathionate(1-) <=> H(+) + formate + glutathione in the intracellular. S-Formylglutathione hydrolase (EC 3.1.2.12), encoded by BUPH_03427.
- formate + NADP(+) <=> CO(2) + NADPH in the intracellular. formate:NADP+ oxidoreductase (EC 1.2.1.2, 1.2.1.43), encoded by BUPH_03223 or BUPH_03224 or BUPH_03225 or BUPH_03226.
- H2O + 5,10-(methanylylidene)tetrahydromethanopterin(2-) <=> H(+) + N(5)-formyl-5,6,7,8-tetrahydromethanopterin(3-) in the intracellular. 5,10-Methenyltetrahydromethanopterin 10-hydrolase (decyclizing) (EC 3.5.4.27), encoded by BUPH_00532.
- H(+) + NADH(2-) + S-formylglutathionate(1-) <=> S-(hydroxymethyl)glutathione(1-) + NAD(+) in the intracellular. S-(hydroxymethyl)glutathione dehydrogenase (EC 1.-.-.-, 1.1.1.284), encoded by BUPH_03428.
- H(+) + NADH(2-) + formaldehyde <=> methanol + NAD(+) in the intracellular. methanol:NAD+ oxidoreductase (EC 1.1.1.244), encoded by BUPH_04313 or BUPH_00516 or BUPH_00517 or BUPH_00518 or BUPH_00519.
- 2 H(+) + 2 ferrocytochrome c + formaldehyde <=> methanol + 2 ferricytochrome c in the intracellular. methanol:ferricytochrome-c oxidoreductase (EC 1.1.2.7), encoded by BUPH_00516 or BUPH_00517 or BUPH_00518 or BUPH_00519 or BUPH_04313.
- hydrogen peroxide + formaldehyde <=> methanol + dioxygen in the intracellular. Methanol:oxygen oxidereductase (EC 1.1.3.13), encoded by BUPH_04313 or BUPH_00516 or BUPH_00517 or BUPH_00518 or BUPH_00519.
- H2O + O-phospho-L-serine <=> L-serine + phosphate in the intracellular. O-phospho-L-serine phosphohydrolase (EC 3.1.3.2, 3.1.3.26, 3.1.3.3, 3.1.3.8), encoded by BUPH_02255.
- L-serine + glyoxylate <=> glycine + 3-hydroxypyruvate in the intracellular. L-Serine:glyoxylate aminotransferase (EC 2.6.1.45), encoded by BUPH_01368 or BUPH_00029 or BUPH_04362.
- (6R)-5,10-methylenetetrahydrofolate + H2O + glycine <=> L-serine + (6S)-5,6,7,8-tetrahydrofolate in the intracellular. 5,10-Methylenetetrahydrofolate:glycine hydroxymethyltransferase (EC 2.1.2.1), encoded by BUPH_00029 or BUPH_04362 or BUPH_03824.
- H2O + glycine + 5,10-methylenetetrahydromethanopterin(3-) <=> L-serine + 5,6,7,8-tetrahydromethanopterin(3-) in the intracellular. 5,10-methylenetetrahydromethanopterin:glycine hydroxymethyltransferase (EC 2.1.2.-, 2.1.2.1), encoded by BUPH_00029 or BUPH_04362.
- H2O + 5,10-methylenetetrahydromethanopterin(3-) <=> formaldehyde + 5,6,7,8-tetrahydromethanopterin(3-) in the intracellular. R08058 (EC 4.3.-.-), encoded by BUPH_00535 or BUPH_01391.
- CoA + acetyl phosphate(2-) <=> acetyl-CoA(4-) + phosphate in the intracellular. acetyl-CoA:phosphate acetyltransferase (EC 2.3.1.8), encoded by BUPH_00044.
- diphosphate(3-) + AMP + acetyl-CoA(4-) <=> CoA + acetate + ATP in the intracellular. Acetate:CoA ligase (AMP-forming) (EC 6.2.1.1), encoded by BUPH_00398 or BUPH_01685.
- acetyl phosphate(2-) + ADP <=> acetate + ATP in the intracellular. ATP:acetate phosphotransferase (EC 2.7.2.1, 2.7.2.15), encoded by BUPH_00197.
- NADPH + 5,10-(methanylylidene)tetrahydromethanopterin(2-) <=> NADP(+) + 5,10-methylenetetrahydromethanopterin(3-) in the intracellular. R08059 (EC 1.5.1.-), encoded by BUPH_00530.
- H(+) + reduced coenzyme F420 + 5,10-(methanylylidene)tetrahydromethanopterin(2-) <=> 2 H(+) + coenzyme gamma-F420-2(4-) + 5,10-methylenetetrahydromethanopterin(3-) in the intracellular. 5,10-Methylenetetrahydromethanopterin:coenzyme-F420 oxidoreductase (EC 1.12.98.2, 1.5.99.9), encoded by BUPH_00530.